A KEGG organism pathway
Organism: Saccharomyces cerevisiae (budding yeast) (Eukaryotes > Fungi > Ascomycetes > Saccharomycetes)

## Reaction sequence 1 (genes listed for only part of it)
1. D-Glucose 1-phosphate => UDP-glucose. UTP + D-Glucose 1-phosphate <=> Diphosphate + UDP-glucose (R00289, EC 2.7.7.9). Catalysed by UTP--glucose-1-phosphate uridylyltransferase: YHL012W, UGP1 (YKL035W).
2. UDP-glucose => Amylose. UDP-glucose + Amylose <=> UDP + Amylose (R00292, EC 2.4.1.11). Catalysed by glycogen synthase: GSY1 (YFR015C), GSY2 (YLR258W); glycogenin: GLG2 (YJL137C), GLG1 (YKR058W).
3. From the substrate of step 1: D-Glucose 1-phosphate => ADP-glucose. Reaction R00948. No gene is listed for this step.
4. ADP-glucose => Amylose. Reaction R02421. No gene is listed for this step.
5. Amylose <=> Starch (R02110, EC 2.4.1.18). Catalysed by 1,4-alpha-glucan branching enzyme: GLC3 (YEL011W).

## Reaction sequence 2
1. Starch => D-Glucose 1-phosphate. Starch + Orthophosphate <=> Amylose + D-Glucose 1-phosphate (R02111, EC 2.4.1.1). Catalysed by glycogen phosphorylase: GPH1 (YPR160W); glycogen debranching enzyme: GDB1 (YPR184W).
2. D-Glucose 1-phosphate <=> D-Glucose 6-phosphate (R08639, EC 5.4.2.2). Catalysed by phosphoglucomutase: PGM1 (YKL127W), PGM2 (YMR105C), PRM15 (YMR278W).

## Further reactions
  D-Glucose => D-Glucose 6-phosphate. ATP + D-Glucose <=> ADP + D-Glucose 6-phosphate (R00299, EC 2.7.1.1). Catalysed by hexokinase: GLK1 (YCL040W), EMI2 (YDR516C), HXK1 (YFR053C), HXK2 (YGL253W), NGK1 (YLR446W).
  alpha,alpha-Trehalose => D-Glucose. alpha,alpha-Trehalose + H2O <=> 2 D-Glucose (R00010, EC 3.2.1.28). Catalysed by alpha,alpha-trehalase: NTH2 (YBR001C), NTH1 (YDR001C), ATH1 (YPR026W).
  D-Glucose 6-phosphate <=> D-Fructose 6-phosphate (R00771, EC 5.3.1.9). Catalysed by glucose-6-phosphate isomerase: PGI1 (YBR196C).
  UDP-glucose + D-Glucose 6-phosphate => alpha,alpha'-Trehalose 6-phosphate. UDP-glucose + alpha-D-Glucose 6-phosphate <=> UDP + alpha,alpha'-Trehalose 6-phosphate (R02737, EC 2.4.1.15). Catalysed by trehalose 6-phosphate synthase: TPS1 (YBR126C); trehalose 6-phosphate synthase/phosphatase: TPS2 (YDR074W).
  alpha,alpha'-Trehalose 6-phosphate => alpha,alpha-Trehalose. alpha,alpha'-Trehalose 6-phosphate + H2O <=> alpha,alpha-Trehalose + Orthophosphate (R02778, EC 3.1.3.12). Catalysed by trehalose 6-phosphate synthase/phosphatase: TPS2.
  Starch => D-Glucose. Starch + H2O <=> D-Glucose + Starch (R01790, EC 3.2.1.3). Catalysed by glucoamylase: SGA1 (YIL099W).
  Dextrin => D-Glucose. Dextrin + H2O <=> D-Glucose + Dextrin (R01791, EC 3.2.1.10, 3.2.1.3). Catalysed by glucoamylase: SGA1; oligo-1,6-glucosidase: MAL32 (YBR299W), IMA1 (YGR287C), MAL12 (YGR292W), IMA3 (YIL172C), IMA5 (YJL216C), IMA4 (YJL221C), IMA2 (YOL157C).
  Sucrose => D-Glucose + D-Fructose. Sucrose + H2O <=> D-Fructose + D-Glucose (R00801, EC 3.2.1.10, 3.2.1.26). Catalysed by oligo-1,6-glucosidase: MAL32, IMA1, MAL12, IMA3, IMA5, IMA4, IMA2; beta-fructofuranosidase: SUC2 (YIL162W).
  D-Fructose => D-Fructose 6-phosphate. ATP + D-Fructose <=> ADP + D-Fructose 6-phosphate (R00760, EC 2.7.1.1). Catalysed by hexokinase: GLK1, EMI2, HXK1, HXK2, NGK1.
  Sucrose 6-phosphate => D-Fructose + D-Glucose 6-phosphate. Sucrose 6-phosphate + H2O <=> D-Fructose + D-Glucose 6-phosphate (R03921, EC 3.2.1.26). Catalysed by beta-fructofuranosidase: SUC2.
  Isomaltose => D-Glucose. Isomaltose + H2O <=> alpha-D-Glucose + D-Glucose (R01718, EC 3.2.1.10). Catalysed by oligo-1,6-glucosidase: MAL32, IMA1, MAL12, IMA3, IMA5, IMA4, IMA2.
  UDP-glucose => 1,3-beta-D-Glucan. UDP-glucose + 1,3-beta-D-Glucan <=> UDP + 1,3-beta-D-Glucan (R03118, EC 2.4.1.34). Catalysed by 1,3-beta-glucan synthase: GSC2 (YGR032W), FKS1 (YLR342W), FKS3 (YMR306W).
  1,3-beta-D-Glucan => D-Glucose. 1,3-beta-D-Glucan + H2O <=> D-Glucose + 1,3-beta-D-Glucan (R00308, EC 3.2.1.58). Catalysed by glucan 1,3-beta-glucosidase: EXG2 (YDR261C), BGL2 (YGR282C), EXG1 (YLR300W), SPR1 (YOR190W).

## Other genes on the map
  TSL1 (YML100W): trehalose 6-phosphate synthase/phosphatase complex subunit [K22337]
  TPS3 (YMR261C): trehalose 6-phosphate synthase/phosphatase complex subunit [K22337]

## Compounds on the reference map, across all species
UDP-glucose; D-Glucose; D-Fructose 6-phosphate; Sucrose; D-Glucose 6-phosphate; D-Fructose; D-Glucose 1-phosphate; Cellobiose; Maltose; Isomaltose; Starch; Dextran; GDP-glucose; ADP-glucose; CDP-glucose; beta-D-Glucose 1-phosphate; alpha,alpha'-Trehalose 6-phosphate; Amylose; Dextrin; Cellulose; beta-D-Glucoside; 1,3-beta-D-Glucan; Cyclomaltodextrin; alpha,alpha-Trehalose; alpha-D-Glucose 1,6-bisphosphate; Levanbiose; Cellodextrin; Maltodextrin; Sucrose 6'-phosphate; Maltose 6'-phosphate; (2,1-beta-D-Fructosyl)n; 6-Phospho-beta-D-glucosyl-(1,4)-D-glucose; 3-Ketosucrose; Levan; 1-alpha-D-[(1->4)-alpha-D-Glucosyl](n-1)-alpha-D-glucopyranoside; Sucrose 6-phosphate; alpha-Maltose 1-phosphate

The pathway described above: Starch and sucrose metabolism - Saccharomyces cerevisiae (budding yeast)
KEGG pathway sce00500
Class: Metabolism > Carbohydrate metabolism

## Modules complete in this genome
  Glycogen degradation, glycogen => glucose-6P (M00855)
  Glycogen biosynthesis, glucose-1P => glycogen/starch (M00854)

## Related pathways
  Glycolysis / Gluconeogenesis; Amino sugar and nucleotide sugar metabolism
